CDP-diacylglycerol biosynthesis in Ruminobacter amylophilus

Class: Phospholipid metabolism. Proteins placed by automatic annotation (unreviewed entries).

Sub-pathway: CDP-diacylglycerol from sn-glycerol 3-phosphate
Step 1 of 3: glycerol-3-phosphate 1-O-acyltransferase (EC 2.3.1.15). Genes: SAMN02910344_01460 (A0A662ZL34)
  sn-glycerol 3-phosphate + an acyl-CoA = a 1-acyl-sn-glycero-3-phosphate + CoA [RHEA:15325]
Step 2 of 3: 1-acylglycerol-3-phosphate O-acyltransferase (EC 2.3.1.51). Genes: SAMN02910344_00442 (A0A662ZEX7)
  a 1-acyl-sn-glycero-3-phosphate + an acyl-CoA = a 1,2-diacyl-sn-glycero-3-phosphate + CoA [RHEA:19709]
Step 3 of 3: phosphatidate cytidylyltransferase (EC 2.7.7.41). Genes: SAMN02910344_00716 (A0A662ZFR8)
  a 1,2-diacyl-sn-glycero-3-phosphate + CTP + H(+) = a CDP-1,2-diacyl-sn-glycerol + diphosphate [RHEA:16229]
